One subsystem of EMBL GEMs Legionella drozanskii LLAP 1 ATCC 700990, a genome-scale metabolic model of Legionella drozanskii LLAP 1 ATCC 700990: 3 reactions and 2 genes.
The model file names no subsystems; reactions are grouped by the subsystem or pathway that their identifiers have in BiGG, VMH, KEGG or MetaCyc, so a group may be only a fragment of its pathway.

1. 2-oxoglutarate synthase (rev), EC 1.2.7.3
   2-Oxoglutarate + Coenzyme A + H+ + Oxidized ferredoxin => CO2 + Succinyl-CoA + Reduced ferredoxin  (cytosol)

2. Pyruvate dehydrogenase (dihydrolipoamide dehydrogenase) reversible, EC 1.8.1.4
   Nicotinamide adenine dinucleotide + Dihydrolipoamide => H+ + Nicotinamide adenine dinucleotide - reduced + Lipoamide  (cytosol)
   Genes: WP_058495070.1

3. Oxoglutarate dehydrogenase (lipoamide), EC 1.2.4.2
   2-Oxoglutarate + H+ + Lipoamide <=> CO2 + S Succinyldihydrolipoamide  (cytosol)
   Genes: WP_058495830.1

Genes: WP_058495830.1, WP_058495070.1

Subsystem: TCA cycle